Pathway: Oxidative phosphorylation - Apteryx mantelli mantelli (North Island brown kiwi)
KEGG pathway aam00190
Organism: Apteryx mantelli mantelli (North Island brown kiwi) (Eukaryotes > Animals > Birds > Palaeognathae)
Projected from a reference pathway through KEGG orthologs, so not all of it need apply to this organism.
Class: Metabolism > Energy metabolism

[Reactions]
Succinate + Quinone => Fumarate + Hydroquinone. Quinone + Succinate <=> Hydroquinone + Fumarate (R02164, EC 1.3.5.1). Catalysed by succinate dehydrogenase (ubiquinone) flavoprotein subunit: SDHA (106492875); succinate dehydrogenase (ubiquinone) iron-sulfur subunit: SDHB (106484668).
Ubiquinone + NADH + H+ => Ubiquinol + NAD+. Ubiquinone + NADH + H+ + 4 H+ <=> Ubiquinol + NAD+ + 4 H+ (R11945, EC 7.1.1.2). Catalysed by NADH dehydrogenase (ubiquinone) Fe-S protein 1: NDUFS1 (106492414); NADH dehydrogenase (ubiquinone) Fe-S protein 2: NDUFS2 (106500504), 106491034; NADH dehydrogenase (ubiquinone) Fe-S protein 3: NDUFS3 (106498123); NADH dehydrogenase (ubiquinone) Fe-S protein 7: NDUFS7 (106486545); NADH dehydrogenase (ubiquinone) Fe-S protein 8: NDUFS8 (106487937); NADH dehydrogenase (ubiquinone) flavoprotein 1: NDUFV1 (106487915); NADH dehydrogenase (ubiquinone) flavoprotein 2: NDUFV2 (106484482).
Ubiquinone + Succinate <=> Ubiquinol + Fumarate (R13223, EC 1.3.5.1). Catalysed by succinate dehydrogenase (ubiquinone) flavoprotein subunit: SDHA; succinate dehydrogenase (ubiquinone) iron-sulfur subunit: SDHB.

[Other genes on the map]
NDUFS6 (106492882): NADH:ubiquinone oxidoreductase subunit S6 [K03939]
NDUFV3 (106483635): NADH:ubiquinone oxidoreductase subunit V3 [K03944]
NDUFA2 (106494297): NADH:ubiquinone oxidoreductase subunit A2 [K03946]
NDUFA4 (106483525): NDUFA4, mitochondrial complex associated [K03948]
NDUFA5 (106495896): NADH:ubiquinone oxidoreductase subunit A5 [K03949]
NDUFA6 (106488399): NADH:ubiquinone oxidoreductase subunit A6 [K03950]
NDUFA8 (106495988): NADH:ubiquinone oxidoreductase subunit A8 [K03952]
NDUFA9 (106489569): NADH:ubiquinone oxidoreductase subunit A9 [K03953]
NDUFA10 (106494598): NADH:ubiquinone oxidoreductase subunit A10 [K03954]
NDUFA12 (106488860): NADH:ubiquinone oxidoreductase subunit A12 [K11352]
NDUFB1 (106482932): NADH:ubiquinone oxidoreductase subunit B1 [K03957]
NDUFB3 (106492381): NADH:ubiquinone oxidoreductase subunit B3 [K03959]
NDUFB5 (106482238): NADH:ubiquinone oxidoreductase subunit B5 [K03961]
NDUFB8 (106497828): NADH:ubiquinone oxidoreductase subunit B8 [K03964]
NDUFB9 (106496233): NADH:ubiquinone oxidoreductase subunit B9 [K03965]
NDUFB10 (106493825): NADH:ubiquinone oxidoreductase subunit B10 [K03966]
106483298: cytochrome b-c1 complex subunit Rieske, mitochondrial [K00411; EC 7.1.1.8]
106485079: cytochrome b-c1 complex subunit 1, mitochondrial [K00414]
106491341: cytochrome b-c1 complex subunit 2, mitochondrial [K00415]
106485220: cytochrome b-c1 complex subunit 6, mitochondrial [K00416]
106483882: cytochrome b-c1 complex subunit 7 [K00417]
106486644: cytochrome b-c1 complex subunit 10 [K00420]
106499378: protoheme IX farnesyltransferase, mitochondrial [K02257; EC 2.5.1.141]
106485951: cytochrome c oxidase subunit 4 isoform 1, mitochondrial [K02263]
106497755: cytochrome c oxidase subunit 5A, mitochondrial [K02264]
106486262: cytochrome c oxidase subunit 6A2, mitochondrial [K02266]
106484939: cytochrome c oxidase subunit 6B1-like [K02267]
106483870: cytochrome c oxidase subunit 6C [K02268]
106492484: cytochrome c oxidase subunit 7A2, mitochondrial [K02270]
106490460: cytochrome c oxidase subunit 7A-related protein, mitochondrial [K02270]
106489312: cytochrome c oxidase subunit 7B, mitochondrial [K02271]
106493521: cytochrome c oxidase subunit 7C, mitochondrial [K02272]
106493104: cytochrome c oxidase assembly protein COX11, mitochondrial [K02258]
106494698: cytochrome c oxidase assembly protein COX15 homolog [K02259; EC 1.17.99.9]
106483447: cytochrome c [K08738]
ATP5A1 (106489347): ATP synthase, H+ transporting, mitochondrial F1 complex, alpha subunit 1, cardiac muscle [K02132]
ATP5B (106482134): ATP synthase, H+ transporting, mitochondrial F1 complex, beta polypeptide [K02133; EC 7.1.2.2]
ATP5D (106493533): ATP synthase, H+ transporting, mitochondrial F1 complex, delta subunit [K02134]
ATP5E (106492797): ATP synthase, H+ transporting, mitochondrial F1 complex, epsilon subunit [K02135]
ATP5O (106494912): ATP synthase, H+ transporting, mitochondrial F1 complex, O subunit [K02137]
106490967: ATP synthase F(0) complex subunit B1, mitochondrial-like [K02127]
ATP5G3 (106499114): ATP synthase, H+ transporting, mitochondrial Fo complex subunit C3 (subunit 9) [K02128]
106486224: ATP synthase F(0) complex subunit C2, mitochondrial-like [K02128]
ATP5G1 (106490765): ATP synthase, H+ transporting, mitochondrial Fo complex subunit C1 (subunit 9) [K02128]
ATP5H (106485660): ATP synthase, H+ transporting, mitochondrial Fo complex subunit D [K02138]
106489092: chromosome unknown open reading frame, human C17orf80 [K02130]
ATP5J2 (106500072): ATP synthase, H+ transporting, mitochondrial Fo complex subunit F2 [K02130]
ATP5L (106485172): ATP synthase, H+ transporting, mitochondrial Fo complex subunit G [K02140]
ATP5J (106494917): ATP synthase, H+ transporting, mitochondrial Fo complex subunit F6 [K02131]
ATP6V1A (106497259): ATPase H+ transporting V1 subunit A [K02145; EC 7.1.2.2]
106493007: V-type proton ATPase catalytic subunit A-like [K02145; EC 7.1.2.2]
ATP6V1B2 (106498830): ATPase H+ transporting V1 subunit B2 [K02147]
ATP6V1B1 (106482765): ATPase H+ transporting V1 subunit B1 [K02147]
ATP6V1C2 (106494739): ATPase H+ transporting V1 subunit C2 [K02148]
ATP6V1C1 (106494446): ATPase H+ transporting V1 subunit C1 [K02148]
ATP6V1D (106482793): ATPase H+ transporting V1 subunit D [K02149]
ATP6V1E1 (106488704): ATPase H+ transporting V1 subunit E1 [K02150]
ATP6V1G3 (106499666): ATPase H+ transporting V1 subunit G3 [K02152]
ATP6V1G1 (106493710): ATPase H+ transporting V1 subunit G1 [K02152]
ATP6V1H (106494469): ATPase H+ transporting V1 subunit H [K02144]
TCIRG1 (106487926): T-cell immune regulator 1, ATPase H+ transporting V0 subunit a3 [K02154]
ATP6V0A2 (106497686): ATPase H+ transporting V0 subunit a2 [K02154]
ATP6V0A1 (106491100): ATPase H+ transporting V0 subunit a1 [K02154]
ATP6V0A4 (106488372): ATPase H+ transporting V0 subunit a4 [K02154]
ATP6V0C (106482361): ATPase H+ transporting V0 subunit c [K02155]
ATP6V0B (106484922): ATPase H+ transporting V0 subunit b [K03661]
ATP6V0D2 (106496253): ATPase H+ transporting V0 subunit d2 [K02146]
ATP6V0D1 (106484535): ATPase H+ transporting V0 subunit d1 [K02146]
ATP6V0E1 (106497520): ATPase H+ transporting V0 subunit e1 [K02153]
ATP6AP1 (106495921): ATPase H+ transporting accessory protein 1 [K03662]
ATP4B (106493946): ATPase H+/K+ transporting beta subunit [K01543; EC 7.2.2.19]
ATP12A (106490229): ATPase H+/K+ transporting non-gastric alpha2 subunit [K01544; EC 7.2.2.19]
PPA2 (106492039): pyrophosphatase (inorganic) 2 [K01507; EC 3.6.1.1]
PPA1 (106492660): pyrophosphatase (inorganic) 1 [K01507; EC 3.6.1.1]
LHPP (106486359): phospholysine phosphohistidine inorganic pyrophosphate phosphatase [K11725; EC 3.6.1.1, 3.1.3.-]
